Organism: Caballeronia terrestris. Proteins placed by automatic annotation (unreviewed entries).

Sub-pathway: (S)-tetrahydrodipicolinate from L-aspartate
Step 1 of 4: aspartate kinase (EC 2.7.2.4). Genes: AWB67_03232 (A0A158J3K5)
  L-aspartate + ATP = 4-phospho-L-aspartate + ADP [RHEA:23776]
Step 2 of 4: aspartate-semialdehyde dehydrogenase (EC 1.2.1.11). Genes: asd (AWB67_06648, A0A158KT55)
  L-aspartate 4-semialdehyde + phosphate + NADP(+) = 4-phospho-L-aspartate + NADPH + H(+) [RHEA:24284]
Step 3 of 4: 4-hydroxy-tetrahydrodipicolinate synthase (EC 4.3.3.7). Genes: dapA (AWB67_03212, A0A158J1G6), dapA (AWB67_05860, A0A158KLR5)
  L-aspartate 4-semialdehyde + pyruvate = (2S,4S)-4-hydroxy-2,3,4,5-tetrahydrodipicolinate + H2O + H(+) [RHEA:34171]
Step 4 of 4: 4-hydroxy-tetrahydrodipicolinate reductase (EC 1.17.1.8). Genes: dapB (AWB67_00558, A0A158FF69)
  (S)-2,3,4,5-tetrahydrodipicolinate + NADP(+) + H2O = (2S,4S)-4-hydroxy-2,3,4,5-tetrahydrodipicolinate + NADPH + H(+) [RHEA:35331]
  (S)-2,3,4,5-tetrahydrodipicolinate + NAD(+) + H2O = (2S,4S)-4-hydroxy-2,3,4,5-tetrahydrodipicolinate + NADH + H(+) [RHEA:35323]

Sub-pathway: LL-2,6-diaminopimelate from (S)-tetrahydrodipicolinate (succinylase route)
Step 1 of 3: 2,3,4,5-tetrahydropyridine-2,6-dicarboxylate N-succinyltransferase (EC 2.3.1.117). Genes: dapD (AWB67_04052, A0A158JN42)
  (S)-2,3,4,5-tetrahydrodipicolinate + succinyl-CoA + H2O = (S)-2-succinylamino-6-oxoheptanedioate + CoA [RHEA:17325]
Step 3 of 3: succinyl-diaminopimelate desuccinylase (EC 3.5.1.18). Genes: dapE (AWB67_04050, A0A158JMT6)
  N-succinyl-(2S,6S)-2,6-diaminopimelate + H2O = (2S,6S)-2,6-diaminopimelate + succinate [RHEA:22608]

Sub-pathway: DL-2,6-diaminopimelate from LL-2,6-diaminopimelate
Step 1 of 1: diaminopimelate epimerase (EC 5.1.1.7). Genes: dapF (AWB67_03789, A0A158JGF3)
  (2S,6S)-2,6-diaminopimelate = meso-2,6-diaminopimelate [RHEA:15393]

Sub-pathway: L-lysine from DL-2,6-diaminopimelate
Step 1 of 1: diaminopimelate decarboxylase (EC 4.1.1.20). Genes: lysA (AWB67_03870, A0A158JIZ5)
  meso-2,6-diaminopimelate + H(+) = L-lysine + CO2 [RHEA:15101]

Pathway: L-lysine biosynthesis via DAP pathway (amino-acid biosynthesis) in Caballeronia terrestris.
